# Protein export - Candidatus Planktophila vernalis
KEGG pathway pvn03060
Organism: Candidatus Planktophila vernalis (Prokaryotes > Bacteria > Actinomycetota > Planktophila)
Genes are placed on KEGG's reference pathway by orthology. The organism may not use every step.
Class: Genetic Information Processing > Folding, sorting and degradation

[Genes]
* A7sIIA15_01105: preprotein translocase subunit SecY [K03076]
* A7sIIA15_00930: preprotein translocase subunit SecE [K03073]
* A7sIIA15_03970: preprotein translocase subunit SecG [K03075]
* A7sIIA15_03330: preprotein translocase subunit SecD [K03072]
* A7sIIA15_03335: preprotein translocase subunit SecF [K03074]
* A7sIIA15_06985: YidC/Oxa1 family membrane protein insertase [K03217]
* A7sIIA15_05490: preprotein translocase subunit SecA [K03070; EC 7.4.2.8]
* A7sIIA15_02775: signal recognition particle subunit SRP54 [K03106; EC 3.6.5.4]
* ffs (A7sIIA15_00270): signal recognition particle sRNA small type [K01983]
* A7sIIA15_02760: fused signal recognition particle receptor [K03110]
* A7sIIA15_03655: sec-independent protein translocase protein TatA [K03116]
* A7sIIA15_05610: sec-independent protein translocase protein TatB [K03117]
* A7sIIA15_03660: sec-independent protein translocase protein TatC [K03118]
* A7sIIA15_04465: signal peptidase I [K03100; EC 3.4.21.89]
* A7sIIA15_04185: signal peptidase II [K03101; EC 3.4.23.36]
